MapMan bin: Coenzyme metabolism > chlorophyll metabolism > chlorophyll biosynthesis > protochlorophyllide oxidoreductase (POR) activities > light-dependent POR
Species: Oropetium thomaeum
Database: MapMan bin assignment (PLAZA 5.0)
Identifier: 7.13.1.4.1
Parent bin: Coenzyme metabolism > chlorophyll metabolism > chlorophyll biosynthesis > protochlorophyllide oxidoreductase (POR) activities

Genes assigned to this bin (2):
- Ot_Chr6_g02095
- Ot_Chr4_g00729
